chorismate biosynthesis from 3-dehydroquinate

Organism: Populus trichocarpa
Source: PoplarCyc Gramene table (computationally predicted pathway/genome database)

Reactions in order:
1. 3-dehydroquinate => H2O + 3-dehydroshikimate (EC 4.2.1.10; 3-DEHYDROQUINATE-DEHYDRATASE-RXN)
   enzyme: 3-dehydroquinate dehydratase, encoded by GDPS-50670, GDPS-53944, GDPS-46233, GDPS-46228, GDPS-51002, GDPS-47225, GDPS-46428, GDPS-53942, GDPS-47537
2. H+ + 3-dehydroshikimate + NADPH => shikimate + NADP+ (EC 1.1.1.25; SHIKIMATE-5-DEHYDROGENASE-RXN)
   enzyme: shikimate dehydrogenase, encoded by GDPS-53944, GDPS-51002, GDPS-47225, GDPS-46428, GDPS-53942, GDPS-47537
3. shikimate + ATP => H+ + shikimate 3-phosphate + ADP (EC 2.7.1.71; SHIKIMATE-KINASE-RXN)
   enzyme: shikimate kinase, encoded by GDPS-52834, GDPS-52557, GDPS-50778, GDPS-52219
4. shikimate 3-phosphate + phosphoenolpyruvate => 5-enolpyruvoyl-shikimate 3-phosphate + phosphate (EC 2.5.1.19; 2.5.1.19-RXN)
   enzyme: 3-phosphoshikimate 1-carboxyvinyltransferase, encoded by GDPS-50568, GDPS-45810
5. 5-enolpyruvoyl-shikimate 3-phosphate => phosphate + chorismate (EC 4.2.3.5; CHORISMATE-SYNTHASE-RXN)
   enzyme: chorismate synthase, encoded by GDPS-51176, GDPS-51271

Genes (17): GDPS-50670, GDPS-53944, GDPS-46233, GDPS-46228, GDPS-51002, GDPS-47225, GDPS-46428, GDPS-53942, GDPS-47537, GDPS-52834, GDPS-52557, GDPS-50778, GDPS-52219, GDPS-50568, GDPS-45810, GDPS-51176, GDPS-51271

Identifier: PWY-6163
Pathway class: Chorismate Biosynthesis
Linked pathways: 3-dehydroquinate -> 3-dehydroquinate biosynthesis I
Evidence in the reference record: experimental

Summary (from the reference record of this pathway):
Background In this pathway chorismate is synthesized from 3-dehydroquinate. The pathway is found in prokaryotes (both bacteria and archaea) and several eukaryotes, including ascomycete fungi, apicomplexans, plants and algae [PMID 16963634]. However, it's starting point, 3-dehydroquinate, can be synthesized in different routes. In most microorganisms it is synthesized from D-erythrose 4-phosphate (see 3-dehydroquinate biosynthesis I), but the methanogens of the Euryarchaeota phylum utilize an alternative route [PMID 15182204] (see 3-dehydroquinate biosynthesis II (archaea)). Chorismate is an intermediate in the synthesis of the three aromatic amino acids: L-phenylalanine, L-tyrosine and L-tryptophan. These amino acids serve as substrates in other pathways for secondary metabolites such as alkaloids, flavonoids, lignin, coumarin, indole derivatives and other phenolic compounds [PMID 22296303]. Shikimate is an important intermediate in the chorismate biosynthetic pathway. It was first isolated from Japanese star anise. Shikimate is used for the production of some antiviral drugs used to halt the spread of the flu virus, but as a biosynthetic intermediate, it is usually not found in high concentrations in organisms. Shikimate can be easily harvested from the needles of several species of pine trees, and biosynthetic pathways in Escherichia coli have been enhanced to obtain sufficient amounts of the metabolite for commercial use. About this Pathway 3-deoxy-d-arabino-heptulosonate 7-phosphate synthase (DAHP synthase) catalyzes the condensation of phosphoenolpyruvate and D-erythrose 4-phosphate to form 3-deoxy-D-arabino-heptulosonate 7-phosphate (DAHP). It is a crucial enzyme that controls flux through the chorismate pathway in plants [PMID 22296303]. Three different isoforms of the enzyme encoded by aroF, aroG and aroH are expressed in Escherichia coli and these enzymes are subject to feedback inhibition by the aromatic amino acids produced [PMID 4884590]. 3-dehydroquinate synthase catalyzes the transformation of DAHP to 3-dehydroquinate (DHQ). While this reaction requires NAD as a cofactor, there is no net use of NAD as the reaction regenerates it. 3-dehydroquinate dehydratase hydrolyzes DHQ to 3-dehydroshikimate which is subsequently reduced to shikimate by shikimate dehydrogenase. Shikimate kinase catalyzes the fifth reaction in chorismate biosynthesis. The kinase forms a complex with the bifunctional DAHP synthase-chorismate mutase enzyme. The complex may serve as a regulatory unit [PMID 170268]. 5-enolpyruvoylshikimate-3-phosphate synthase catalyzes the penultimate step in chorismate biosynthesis. The synthase is activated by ammonium ions and exhibits allosteric behavior. Glyphosate (N-phosphonomethyl glycine) acts as a competitive inhibitor with respect to PEP and as a partial uncompetitive inhibitor with respect to shikimate 3-P [PMID 3111378, 7744055, 7589547]. Chorismate synthase acts in the shikimate pathway. It catalyses the conversion of 5-enolpyruvylshikimate 3-phosphate into chorismate, the key branch-point intermediate in aromatic biosynthesis.
